Organism: Streptomyces swartbergensis. Proteins placed by automatic annotation (unreviewed entries).

Sub-pathway: acetoacetate and fumarate from L-phenylalanine
Step 4 of 6: homogentisate 1,2-dioxygenase (EC 1.13.11.5). Genes: hmgA (CA983_23815, A0A243RZT3)
  homogentisate + O2 = 4-maleylacetoacetate + H(+) [RHEA:15449]

Not placed at a step:
Other members. Genes: CA983_43395 (A0A243QCN3)

Pathway: L-phenylalanine degradation (amino-acid degradation) in Streptomyces swartbergensis.
